A pathway in Rattus norvegicus.

Interactions:
- RvD1 is converted to Fpr3
- Fpr3 is converted to phosphatidylinositol 3-kinase
- phosphatidylinositol 3-kinase is converted to Pdk1
- phosphatidylinositol 3-kinase is converted to MTORC2 (dashed line)
- Pdk1 is converted to Akt1 {P}
- MTORC2 is converted to Akt1 {P}
- Akt1 {P} inhibits [TNF-α signaling]
- LTB4 binds LTB4R (inhibited by RvE1)
- LTB4 stimulates Akt1 {P}
- LTB4R inhibits Adcy3
- Adcy3 catalyses cAMP
- Akt1 {P} is converted to [NFkB]
- RvE1 is converted to Cmklr1
- RvE1 is converted to LTB4R
- Cmklr1 is converted to G protein-coupled receptor kinase
- G protein-coupled receptor kinase is converted to ERK
- ERK inhibits [TNF-α signaling]
- ATP is converted to Adcy3
- Epithetial integrity Secretion leads to Epithetial integrity Secretion
- Migration Apoptosis leads to Migration Apoptosis

Genes and proteins (6): Ltb4r, Fpr3, Pdk1, Akt1, Adcy3, Cmklr1

Metabolites: RvE1 (CHEBI:81559), LTB4 (CHEBI:15647), ATP (CHEBI:30616), RvD1 (CHEBI:81564), G protein-coupled receptor kinase (Wikidata Q4355943), ERK (Wikidata Q27077219), phosphatidylinositol 3-kinase (CHEBI:50914), cAMP (CHEBI:17489)

Pathway name: Resolvin
Organism: Rattus norvegicus. WikiPathways WP5191.
This pathway was inferred from Homo sapiens pathway WP5191.gpml (WP5191_r121556) with a 85.0% conversion rate.
Classified as: lipid signaling pathway; mature neutrophil; acinar cell

Resolvin

Linked pathways: TNF-α signaling; NFkB
Diagram labels: RvE2 also has avery similar fucntion as RvE1, however the latter was found to be a stronger activator of the receptor CMKLR1; LTB4 would normally bind to its receptor LTB4R and consequently activate AKT1 and NFkB pathway. However, when RvE1 is present, it binds to the receptoor, therefore inhibitimng the binding of LTB4 and inhibiting the NFkB pathway as well.; G α subunit; Acinar Cell; Ser473; Thr308; Polymorphonuclear Neutrophils; Nucleus
Literature for components:
- Adcy3: PMID 17339491
References:
- David Keinan et al. (2013) Understanding resolvin signaling pathways to improve oral health Pubmed. PMID PMC3634469
- David Keinan et al. (2013) Understanding Resolvin Signaling Pathways to Improve Oral Health Pubmed. PMID 23528855
- Makoto Arita et al. (2007) Resolvin E1 selectively interacts with leukotriene B4 receptor BLT1 and ChemR23 to regulate inflammation Pubmed. PMID 17339491